Organism: Clostridium perfringens ATCC 13124, genome GCF_000013285.1 (Clostridia); 3 of 11 orthologous groups of one pathway present.

- IlvA, Threonine deaminase (COG1171; EC 4.3.1.19): CPF_RS06675 (WP_003460673.1, 399 aa)
  L-threonine = 2-oxobutanoate + NH4(+)
- IlvE, Branched-chain amino acid aminotransferase (COG0115; EC 2.6.1.42): CPF_RS06215 (WP_041702656.1, 256 aa), CPF_RS08600 (WP_003456091.1, 341 aa)
  L-leucine + 2-oxoglutarate = 4-methyl-2-oxopentanoate + L-glutamate
- AspB, Alanine aminotransferase (COG0436; EC 2.6.1.2): CPF_RS01655 (WP_011590143.1, 528 aa), CPF_RS03515 (WP_003471875.1, 392 aa), CPF_RS06140 (WP_011590636.1, 540 aa), CPF_RS09345 (WP_003459805.1, 397 aa), CPF_RS10525 (WP_011590992.1, 380 aa)
  L-alanine + 2-oxoglutarate = pyruvate + L-glutamate
Not found in this genome: IlvB (COG0028), IlvH (COG0440), IlvC (COG0059), IlvD (COG0129), LeuA (COG0119), LeuC (COG0065), LeuD (COG0066), TyrB (COG1448)

Pathway or system: Isoleucine, leucine, valine biosynthesis.
